Propanoate metabolism in Brucella haematophila
Subsystem of 419474.10 (emmamglass/ProbioticsAndWomensHealth), a genome-scale metabolic model of Brucella haematophila. It holds 6 reactions and 15 genes.
The model file names no subsystems; reactions are grouped by the subsystem or pathway that their identifiers have in BiGG, VMH, KEGG or MetaCyc, so a group may be only a fragment of its pathway.
Identifiers like mrb:Mrub_1301 are KEGG genes, often of other species, which seem to stand in for this genome's matching genes.

reaction | equation | compartment | EC | gene rule | PMID
rxn35418_c: ATP:propanoate adenyltransferase | Propionate + ATP → Propionyladenylate + PPi | cytosol | 6.2.1.1, 6.2.1.17 | mrb:Mrub_1301 or bmf:BAB1_1819 or mhd:Marky_1817 or pcon:B0A89_14370 or taq:TO73_1447 or mtai:Mtai_v1c16740 or tpro:Ga0080559_TMP4184 or ops:A8A54_08850 or rlt:Rleg2_3922 or hyb:Q5W_03760 or oan:Oant_3109 | -
rxn35424_c: Propionyladenylate:Coa Propionyltransferase | CoA + Propionyladenylate ⇌ AMP + H+ + Propionyl-CoA | cytosol | 6.2.1.1, 6.2.1.17 | mrb:Mrub_1301 or bmf:BAB1_1819 or mhd:Marky_1817 or pcon:B0A89_14370 or taq:TO73_1447 or mtai:Mtai_v1c16740 or tpro:Ga0080559_TMP4184 or ops:A8A54_08850 or rlt:Rleg2_3922 or hyb:Q5W_03760 or oan:Oant_3109 | -
rxn00669_c: Propanoate:CoA ligase (ADP-forming) | Propionate + ATP + CoA ⇌ ADP + Phosphate + Propionyl-CoA | cytosol | 6.2.1.13 | dmu:Desmu_0896 | -
rxn01056_c: Lactoyl-Coa:Propanoate Coa-Transferase | Lactoyl-CoA + Propionate ⇌ Propionyl-CoA + L-Lactate | cytosol | 2.8.3.-, 2.8.3.1 | och:CES85_2561 | -
rxn00748_c: Glycerone-Phosphate Phosphate-Lyase (Methylglyoxal-Forming) | Glycerone-phosphate → 2-Oxopropanal + Phosphate | cytosol | 4.2.3.3 | oan:Oant_1333 | -
rxn28091_c: ATP:propanoate phosphotransferase | ATP + Propionate ⇌ Propionyl phosphate + ADP | cytosol | 2.7.2.1, 2.7.2.15 | achr:C2U31_11105 | -

Genes: mrb:Mrub_1301, bmf:BAB1_1819, mhd:Marky_1817, pcon:B0A89_14370, taq:TO73_1447, mtai:Mtai_v1c16740, tpro:Ga0080559_TMP4184, ops:A8A54_08850, rlt:Rleg2_3922, hyb:Q5W_03760, oan:Oant_3109, oan:Oant_1333, achr:C2U31_11105, dmu:Desmu_0896, och:CES85_2561